Tetrahydrofolate biosynthesis in Haloarcula pellucida

Class: Cofactor biosynthesis. Proteins placed by automatic annotation (unreviewed entries).

Sub-pathway: 2-amino-4-hydroxy-6-hydroxymethyl-7,8-dihydropteridine diphosphate from 7,8-dihydroneopterin triphosphate
Step 3 of 4: dihydroneopterin aldolase (EC 4.1.2.25). Genes: mptD (GCM10009030_29420, A0A830GPW5)
  7,8-dihydroneopterin = 6-hydroxymethyl-7,8-dihydropterin + glycolaldehyde [RHEA:10540]
Step 4 of 4: 2-amino-4-hydroxy-6-hydroxymethyldihydropteridine diphosphokinase (EC 2.7.6.3). Genes: mptE (GCM10009030_05250, A0A830GGL2)
  6-hydroxymethyl-7,8-dihydropterin + ATP = (7,8-dihydropterin-6-yl)methyl diphosphate + AMP + H(+) [RHEA:11412]
